Hopanoid biosynthesis in Streptomyces fungicidicus

Class: Secondary metabolite biosynthesis. Proteins placed by automatic annotation (unreviewed entries).

Other members. Genes: shc (CNQ36_31010, A0A494V2C3)
